Organism: Brachypodius melanocephalos. Proteins placed by automatic annotation (unreviewed entries).

Sub-pathway: acetoacetate and fumarate from L-phenylalanine
Step 1 of 6: phenylalanine 4-monooxygenase (EC 1.14.16.1). Genes: Pah (BRAATR_R06536, A0A7K7MB73)
  (6R)-L-erythro-5,6,7,8-tetrahydrobiopterin + L-phenylalanine + O2 = (4aS,6R)-4a-hydroxy-L-erythro-5,6,7,8-tetrahydrobiopterin + L-tyrosine [RHEA:20273]
Step 2 of 6: tyrosine transaminase (EC 2.6.1.5); aromatic-amino-acid transaminase (EC 2.6.1.57). Genes: Tat (BRAATR_R06165, A0A7K7LV51)
  L-tyrosine + 2-oxoglutarate = 3-(4-hydroxyphenyl)pyruvate + L-glutamate [RHEA:15093]
Step 4 of 6: homogentisate 1,2-dioxygenase (EC 1.13.11.5). Genes: Hgd (BRAATR_R12577, A0A7K7M4Q6)
  homogentisate + O2 = 4-maleylacetoacetate + H(+) [RHEA:15449]
Step 5 of 6: maleylacetoacetate isomerase (EC 5.2.1.2); glutathione transferase (EC 2.5.1.18). Genes: Gstz1 (BRAATR_R00221, A0A7K7LXB1)
  4-maleylacetoacetate = 4-fumarylacetoacetate [RHEA:14817]
  RX + glutathione = an S-substituted glutathione + a halide anion + H(+) [RHEA:16437]
Step 6 of 6: fumarylacetoacetase (EC 3.7.1.2). Genes: Fah (BRAATR_R03395, A0A7K7MJC5)
  4-fumarylacetoacetate + H2O = acetoacetate + fumarate + H(+) [RHEA:10244]

Pathway: L-phenylalanine degradation (amino-acid degradation) in Brachypodius melanocephalos.
